Organism: Sequoiadendron giganteum
Source: MapMan bin assignment (PLAZA 5.0)

Genes assigned to this bin (1):
- SEGI_35484

MapMan bin: RNA processing > RNA 5'-end capping > mRNA cap methyltransferase
Identifier: 16.1.2
Parent bin: RNA processing > RNA 5'-end capping
